# Phytohormone action > signalling peptides > NCRP (non-cysteine-rich-peptide) category > TDL-peptide activity > TDL-peptide receptor (EMS1/MSP1)

Organism: Brassica napus
Source: MapMan bin assignment (PLAZA 5.0)

Genes assigned to this bin (2):
- A10p29040
- C09p69400

Identifier: 11.10.1.7.2
Parent bin: Phytohormone action > signalling peptides > NCRP (non-cysteine-rich-peptide) category > TDL-peptide activity
